Nucleotides and nucleic acids in Lactobacillus rennini DSM 20253
Subsystem of EMBL GEMs Lactobacillus rennini DSM 20253, a genome-scale metabolic model of Lactobacillus rennini DSM 20253. It holds 6 reactions and 2 genes.
The model file names no subsystems; reactions are grouped by the subsystem or pathway that their identifiers have in BiGG, VMH, KEGG or MetaCyc, so a group may be only a fragment of its pathway.

1. Deoxycytidine kinase (ADADir), EC 2.7.1.145, 2.7.1.213, 2.7.1.74
   ATP + Deoxycytidine -> ADP + DCMP + H+  (cytosol)
   Genes: WP_057874570.1

2. NAD kinase  GTP (NADK1), EC 2.7.1.23
   GTP + NAD+ -> GDP + H+ + NADP+  (cytosol)
   Genes: WP_057874561.1

3. NAD kinase  dATP (NADK2), EC 2.7.1.23
   DATP + NAD+ -> DADP + H+ + NADP+  (cytosol)
   Genes: WP_057874561.1

4. NAD kinase  dGTP (NADK3), EC 2.7.1.23
   DGTP + NAD+ -> DGDP + H+ + NADP+  (cytosol)
   Genes: WP_057874561.1

5. NAD kinase  dCTP (NADK4), EC 2.7.1.23
   DCTP + NAD+ -> DCDP + H+ + NADP+  (cytosol)
   Genes: WP_057874561.1

6. NAD kinase  dTTP (NADK5), EC 2.7.1.23
   DTTP + NAD+ -> DTDP + H+ + NADP+  (cytosol)
   Genes: WP_057874561.1